Glycogen biosynthesis in Corynebacterium pollutisoli

Class: Glycan biosynthesis. Proteins placed by automatic annotation (unreviewed entries).

Member: glucose-1-phosphate adenylyltransferase (EC 2.7.7.27). Genes: glgC (SAMN06295981_2482, A0A1X7KEA7)
  alpha-D-glucose 1-phosphate + ATP + H(+) = ADP-alpha-D-glucose + diphosphate [RHEA:12120]
Other members. Genes: glgB (SAMN06295981_1686, A0A1X7JKE2)
